RNA biosynthesis > organelle machinery > RNA polymerase activities > plastid-encoded RNA polymerase (PEP) complex > essential co-factor components > component PAP7/TAC14
Ceratophyllum demersum, MapMan bin assignment (PLAZA 5.0)

Identifier: 15.6.1.2.2.7
Parent bin: RNA biosynthesis > organelle machinery > RNA polymerase activities > plastid-encoded RNA polymerase (PEP) complex > essential co-factor components

Genes assigned to this bin (1):
- CDE02G4422
